Organism: Thalassospira xiamenensis M-5 DSM 17429, genome GCF_000300235.2 (Alphaproteobacteria); 2 of 2 orthologous groups of one pathway present.

- AdhE, Succinate-semialdehyde dehydrogenase (COG1012; EC 1.2.1.16): TH3_RS02250 (WP_007089021.1, 491 aa), TH3_RS02665 (WP_007088937.1, 495 aa), TH3_RS05205 (WP_007090730.1, 485 aa), TH3_RS05715 (WP_007090829.1, 504 aa), TH3_RS09190 (WP_007089878.1, 463 aa), TH3_RS10225 (WP_007089507.1, 495 aa), TH3_RS10895 (WP_007089375.1, 501 aa), TH3_RS10945 (WP_007089365.1, 485 aa), TH3_RS12875 (WP_007091412.1, 506 aa), TH3_RS12940 (WP_007091400.1, 493 aa), TH3_RS13535 (WP_007091521.1, 486 aa), TH3_RS13900 (WP_007090595.1, 504 aa), TH3_RS13995 (WP_007090613.1, 499 aa), TH3_RS17585 (WP_007090243.1, 509 aa), TH3_RS19500 (WP_007088671.1, 499 aa), TH3_RS19690 (WP_007088632.1, 525 aa)
  (1) succinate semialdehyde + NADP(+) + H2O = succinate + NADPH + 2 H(+). (2) succinate semialdehyde + NAD(+) + H2O = succinate + NADH + 2 H(+)
- PutA, Proline dehydrogenase (COG0506; EC 1.5.5.2): TH3_RS04660 (WP_233421841.1, 322 aa), TH3_RS12285 (WP_007090317.1, 1269 aa)
  L-proline + a quinone = (S)-1-pyrroline-5-carboxylate + a quinol + H(+)

Pathway or system: Proline degradation.
